Pathway: beta-Lactam resistance - Cellulomonas wangsupingiae
KEGG pathway cwn01501
Organism: Cellulomonas wangsupingiae (Prokaryotes > Bacteria > Actinomycetota > Cellulomonas)
Genes are placed on KEGG's reference pathway by orthology. The organism may not use every step.
Class: Human Diseases > Drug resistance: antimicrobial

[Interactions and regulation (reference wiring, genes placed by orthology)]
  bla inhibits beta-Lactam antibiotics.
  beta-Lactam antibiotics inhibits NP075_08120 [ftsI].
  beta-Lactam antibiotics indirectly activates NP075_07055 [oppD]/NP075_10265 [oppF]/NP075_07060 [oppF].
  NP075_07055 [oppD]/NP075_10265 [oppF]/NP075_07060 [oppF] indirectly activates NP075_15050 [nagZ].

[Genes]
  NP075_15050: hypothetical protein [K01207; EC 3.2.1.52]
  NP075_07055: ABC transporter ATP-binding protein [K15583]
  NP075_10265: ABC transporter ATP-binding protein [K10823]
  NP075_07060: ATP-binding cassette domain-containing protein [K10823]
  bla (NP075_00950): class A beta-lactamase [K17836; EC 3.5.2.6]
  NP075_08120: penicillin-binding protein 2 [K03587; EC 3.4.16.4]
